Pathway: Glycerolipid metabolism - Leuresthes tenuis (California grunion)
KEGG pathway ltu00561
Organism: Leuresthes tenuis (California grunion) (Eukaryotes > Animals > Fishes > other Teleostei)
The steps and any description are KEGG's general ones. This genome's genes are matched to them by orthology.
Only part of this genome's gene assignments is listed here.
Class: Metabolism > Lipid metabolism

## Acylglycerol degradation (module M00098, complete in this genome)
1) Triacylglycerol => 1,2-Diacyl-sn-glycerol. Triacylglycerol + H2O <=> 1,2-Diacyl-sn-glycerol + Fatty acid (R02250, EC 3.1.1.3). Catalysed by patatin-like phospholipase domain-containing protein 3: pnpla3 (140282831); endothelial lipase: lipg (140309610).
2) 1,2-Diacyl-sn-glycerol => 1-Acylglycerol. 1,2-Diacyl-sn-glycerol + H2O <=> 1-Acylglycerol + Fatty acid (R02687, EC 3.1.1.3). Catalysed by patatin-like phospholipase domain-containing protein 3: pnpla3; endothelial lipase: lipg.
3) 1-Acylglycerol => Glycerol. 1-Acylglycerol + H2O <=> Glycerol + Fatty acid (R01351, EC 3.1.1.23). Catalysed by abhydrolase domain-containing protein 16A: abhd16a (140316219).

## Triacylglycerol biosynthesis (module M00089, partly present)
1) sn-Glycerol 3-phosphate => 1-Acyl-sn-glycerol 3-phosphate. Reaction R00851.
2) 1-Acyl-sn-glycerol 3-phosphate => Phosphatidate. Phosphatidate + CoA <=> 1-Acyl-sn-glycerol 3-phosphate + Acyl-CoA (R02241, EC 2.3.1.51). Catalysed by lysocardiolipin and lysophospholipid acyltransferase: lclat1 (140269865); lysophosphatidic acid acyltransferase / lysophosphatidylinositol acyltransferase: agpat4 (140313164), agpat3 (140319588); lysophosphatidiate acyltransferase: agpat5 (140313123).
3) Phosphatidate => 1,2-Diacyl-sn-glycerol. Phosphatidate + H2O <=> 1,2-Diacyl-sn-glycerol + Orthophosphate (R02239, EC 3.1.3.4). Catalysed by phosphatidate phosphatase LPIN: lpin1b (140266885), lpin2 (140268740), 140284811, lpin1a (140301722), 140303693; diacylglycerol diphosphate phosphatase / phosphatidate phosphatase: plpp5 (140309661), plpp4 (140313281).
4) 1,2-Diacyl-sn-glycerol => Triacylglycerol. Triacylglycerol + CoA <=> 1,2-Diacyl-sn-glycerol + Acyl-CoA (R02251, EC 2.3.1.20). Catalysed by diacylglycerol O-acyltransferase 2: dgat2 (140279583), mogat3b (140280131).

## Further reactions
  1-Acylglycerol => 1,2-Diacyl-sn-glycerol. Acyl-CoA + 1-Acylglycerol <=> CoA + 1,2-Diacyl-sn-glycerol (R03755, EC 2.3.1.22). Catalysed by 2-acylglycerol O-acyltransferase 2: mogat2 (140279522), mogat3a (140282249); DGAT1/2-independent enzyme synthesizing storage lipids: tmem68 (140268634).
  1,2-Diacyl-sn-glycerol => Phosphatidate. ATP + 1,2-Diacyl-sn-glycerol <=> ADP + Phosphatidate (R02240, EC 2.7.1.107). Catalysed by diacylglycerol kinase (ATP): dgkg (140319759).
  Digalactosyl-diacylglycerol => 1,2-Diacyl-3-beta-D-galactosyl-sn-glycerol. Digalactosyl-diacylglycerol + H2O <=> 1,2-Diacyl-3-beta-D-galactosyl-sn-glycerol + D-Galactose (R04470, EC 3.2.1.22). Catalysed by alpha-galactosidase: gla (140317854).
  1-Acylglycerol => 1,2-Diacyl-sn-glycerol. 2,3-Dehydroacyl-CoA + 1-Acylglycerol <=> CoA + 1,2-Diacyl-sn-glycerol (R03756, EC 2.3.1.22). Catalysed by 2-acylglycerol O-acyltransferase 2: mogat2, mogat3a; DGAT1/2-independent enzyme synthesizing storage lipids: tmem68.
  Glycerone => Glycerone phosphate. ATP + Glycerone <=> ADP + Glycerone phosphate (R01011, EC 2.7.1.29). Catalysed by triose/dihydroxyacetone kinase / FAD-AMP lyase (cyclizing): tkfc (140282058).
  Glycerol <=> D-Glyceraldehyde. Glycerol + NAD+ <=> D-Glyceraldehyde + NADH + H+ (R01036, EC 1.1.1.21). Catalysed by aldehyde reductase: 140283121.
  D-Glyceraldehyde <=> D-Glycerate. D-Glyceraldehyde + NAD+ + H2O <=> D-Glycerate + NADH + H+ (R01752, EC 1.2.1.3). Catalysed by aldehyde dehydrogenase family 9 member A1: aldh9a1b (140269270), 140305788, 140312427.
  D-Glycerate => 2-Phospho-D-glycerate. D-Glycerate + ATP <=> 2-Phospho-D-glycerate + ADP (R08572, EC 2.7.1.165). Catalysed by glycerate 2-kinase: glyctk (140303269).
  Glycerol <=> D-Glyceraldehyde. Glycerol + NADP+ <=> D-Glyceraldehyde + NADPH + H+ (R01041, EC 1.1.1.2, 1.1.1.21). Catalysed by alcohol dehydrogenase (NADP+): akr1a1a (140309948), akr1a1b (140312384); aldehyde reductase: 140283121.

## Modules complete in this genome
  Acylglycerol degradation (M00098)
